UDP-alpha-D-glucuronate biosynthesis in Catalinimonas alkaloidigena

Class: Nucleotide-sugar biosynthesis. Proteins placed by automatic annotation (unreviewed entries).

Sub-pathway: UDP-alpha-D-glucuronate from UDP-alpha-D-glucose
Step 1 of 1: UDP-glucose 6-dehydrogenase (EC 1.1.1.22). Genes: SAMN05421823_10811 (A0A1G9MKA4)
  UDP-alpha-D-glucose + 2 NAD(+) + H2O = UDP-alpha-D-glucuronate + 2 NADH + 3 H(+) [RHEA:23596]
